amino sugar metabolic pathway
Heterocephalus glaber, Rat Genome Database Pathway Ontology annotations

Those metabolic reactions involved in the synthesis, utilization and/or degradation of amino sugars. An amino sugar has an amino group substituent in place of a hydroxyl group. Amino sugars are important constituents of a variety of polysaccharides and glycoproteins.

Identifier: PW:0000152
Parent terms: is a carbohydrate metabolic pathway
Child terms with annotated genes: hexosamine metabolic pathway (7)
Evidence codes: ISO sequence orthology

Genes annotated directly: ISO from SMPDB (16):
Amdhd2, Chit1, Cmas, Gfpt1, Gne, Gnpda1, Gnpnat1, Hexa, Hk1, Nagk, Nanp, Nans, Npl, Pgm3, Slc17a5, Uap1

Further genes annotated to more specific terms (3):
Gpi, Oga, Ogt
